Organism: Hymenobacter edaphi. Proteins placed by automatic annotation (unreviewed entries).

Sub-pathway: (S)-malate from isocitrate
Step 2 of 2: malate synthase (EC 2.3.3.9). Genes: DLM85_17220 (A0A328BCN8)
  glyoxylate + acetyl-CoA + H2O = (S)-malate + CoA + H(+) [RHEA:18181]

Pathway: glyoxylate cycle (carbohydrate metabolism) in Hymenobacter edaphi.
